Pathway: Peptidoglycan biosynthesis - Exiguobacterium marinum
KEGG pathway emm00550
Organism: Exiguobacterium marinum (Prokaryotes > Bacteria > Bacilli > Exiguobacterium)
Derived from the reference map by orthology, which does not show that the pathway is active here.
Class: Metabolism > Glycan biosynthesis and metabolism

Reactions:
UDP-N-acetyl-alpha-D-glucosamine => UDP-N-acetyl-3-(1-carboxyvinyl)-D-glucosamine. Phosphoenolpyruvate + UDP-N-acetyl-alpha-D-glucosamine <=> UDP-N-acetyl-3-(1-carboxyvinyl)-D-glucosamine + Orthophosphate (R00660, EC 2.5.1.7). Catalysed by UDP-N-acetylglucosamine 1-carboxyvinyltransferase: murA (PTI97_12000), murA (PTI97_12185).
UDP-N-acetyl-3-(1-carboxyvinyl)-D-glucosamine => UDP-N-acetylmuramate. UDP-N-acetylmuramate + NAD+ <=> UDP-N-acetyl-3-(1-carboxyvinyl)-D-glucosamine + NADH + H+ (R03191, EC 1.3.1.98). Catalysed by UDP-N-acetylmuramate dehydrogenase: murB (PTI97_01090).
UDP-N-acetylmuramate => UDP-N-acetylmuramoyl-L-alanine. ATP + UDP-N-acetylmuramate + L-Alanine <=> ADP + Orthophosphate + UDP-N-acetylmuramoyl-L-alanine (R03193, EC 6.3.2.8). Catalysed by UDP-N-acetylmuramate--alanine ligase: murC (PTI97_09235).
UDP-N-acetylmuramoyl-L-alanine => UDP-N-acetylmuramoyl-L-alanyl-D-glutamate. ATP + UDP-N-acetylmuramoyl-L-alanine + D-Glutamate <=> ADP + Orthophosphate + UDP-N-acetylmuramoyl-L-alanyl-D-glutamate (R02783, EC 6.3.2.9). Catalysed by UDP-N-acetylmuramoylalanine--D-glutamate ligase: murD (PTI97_05255).
UDP-N-acetylmuramoyl-L-alanyl-gamma-D-glutamyl-L-lysine + D-Alanyl-D-alanine => UDPMurNAc(oyl-L-Ala-D-gamma-Glu-L-Lys-D-Ala-D-Ala). ATP + UDP-N-acetylmuramoyl-L-alanyl-gamma-D-glutamyl-L-lysine + D-Alanyl-D-alanine <=> ADP + Orthophosphate + UDPMurNAc(oyl-L-Ala-D-gamma-Glu-L-Lys-D-Ala-D-Ala) (R04573, EC 6.3.2.10). Catalysed by UDP-N-acetylmuramoyl-tripeptide--D-alanyl-D-alanine ligase: PTI97_05245.
UDPMurNAc(oyl-L-Ala-D-gamma-Glu-L-Lys-D-Ala-D-Ala) + di-trans,poly-cis-Undecaprenyl phosphate => MurAc(oyl-L-Ala-D-gamma-Glu-L-Lys-D-Ala-D-Ala)-diphospho-undecaprenol. UDPMurNAc(oyl-L-Ala-D-gamma-Glu-L-Lys-D-Ala-D-Ala) + di-trans,poly-cis-Undecaprenyl phosphate <=> UMP + MurAc(oyl-L-Ala-D-gamma-Glu-L-Lys-D-Ala-D-Ala)-diphospho-undecaprenol (R05629, EC 2.7.8.13). Catalysed by phospho-N-acetylmuramoyl-pentapeptide-transferase: mraY (PTI97_05250).
MurAc(oyl-L-Ala-D-gamma-Glu-L-Lys-D-Ala-D-Ala)-diphospho-undecaprenol => Undecaprenyl-diphospho-N-acetylmuramoyl-(N-acetylglucosamine)-L-alanyl-gamma-D-glutamyl-L-lysyl-D-alanyl-D-alanine. MurAc(oyl-L-Ala-D-gamma-Glu-L-Lys-D-Ala-D-Ala)-diphospho-undecaprenol + UDP-N-acetyl-alpha-D-glucosamine <=> Undecaprenyl-diphospho-N-acetylmuramoyl-(N-acetylglucosamine)-L-alanyl-gamma-D-glutamyl-L-lysyl-D-alanyl-D-alanine + UDP (R05662, EC 2.4.1.227). Catalysed by UDP-N-acetylglucosamine--N-acetylmuramyl-(pentapeptide) pyrophosphoryl-undecaprenol N-acetylglucosamine transferase: murG (PTI97_05260).
Undecaprenyl-diphospho-N-acetylmuramoyl-(N-acetylglucosamine)-L-alanyl-D-isoglutaminyl-L-lysyl-D-alanyl-D-alanine => Undecaprenyl-diphospho-N-acetylmuramoyl-(N-acetylglucosamine)-L-alanyl-D-isoglutaminyl-L-lysyl-(glycyl)-D-alanyl-D-alanine. Glycyl-tRNA(Gly) + Undecaprenyl-diphospho-N-acetylmuramoyl-(N-acetylglucosamine)-L-alanyl-D-isoglutaminyl-L-lysyl-D-alanyl-D-alanine <=> tRNA(Gly) + Undecaprenyl-diphospho-N-acetylmuramoyl-(N-acetylglucosamine)-L-alanyl-D-isoglutaminyl-L-lysyl-(glycyl)-D-alanyl-D-alanine (R08776, EC 2.3.2.16). Catalysed by peptidoglycan pentaglycine glycine transferase (the first glycine): PTI97_05900.
UDP-N-acetylmuramoyl-L-alanyl-D-glutamate => UDP-N-acetylmuramoyl-L-alanyl-gamma-D-glutamyl-meso-2,6-diaminopimelate. ATP + UDP-N-acetylmuramoyl-L-alanyl-D-glutamate + meso-2,6-Diaminoheptanedioate <=> ADP + Orthophosphate + UDP-N-acetylmuramoyl-L-alanyl-gamma-D-glutamyl-meso-2,6-diaminopimelate (R02788, EC 6.3.2.13). Catalysed by UDP-N-acetylmuramoyl-L-alanyl-D-glutamate--2,6-diaminopimelate ligase: PTI97_05895, PTI97_12850.
UDP-N-acetylmuramoyl-L-alanyl-gamma-D-glutamyl-meso-2,6-diaminopimelate + D-Alanyl-D-alanine => UDP-N-acetylmuramoyl-L-alanyl-D-glutamyl-6-carboxy-L-lysyl-D-alanyl-D-alanine. ATP + UDP-N-acetylmuramoyl-L-alanyl-gamma-D-glutamyl-meso-2,6-diaminopimelate + D-Alanyl-D-alanine <=> ADP + Orthophosphate + UDP-N-acetylmuramoyl-L-alanyl-D-glutamyl-6-carboxy-L-lysyl-D-alanyl-D-alanine (R04617, EC 6.3.2.10). Catalysed by UDP-N-acetylmuramoyl-tripeptide--D-alanyl-D-alanine ligase: PTI97_05245.
UDP-N-acetylmuramoyl-L-alanyl-D-glutamyl-6-carboxy-L-lysyl-D-alanyl-D-alanine + di-trans,poly-cis-Undecaprenyl phosphate => Undecaprenyl-diphospho-N-acetylmuramoyl-L-alanyl-D-glutamyl-meso-2,6-diaminopimeloyl-D-alanyl-D-alanine. UDP-N-acetylmuramoyl-L-alanyl-D-glutamyl-6-carboxy-L-lysyl-D-alanyl-D-alanine + di-trans,poly-cis-Undecaprenyl phosphate <=> UMP + Undecaprenyl-diphospho-N-acetylmuramoyl-L-alanyl-D-glutamyl-meso-2,6-diaminopimeloyl-D-alanyl-D-alanine (R05630, EC 2.7.8.13). Catalysed by phospho-N-acetylmuramoyl-pentapeptide-transferase: mraY.
Undecaprenyl-diphospho-N-acetylmuramoyl-L-alanyl-D-glutamyl-meso-2,6-diaminopimeloyl-D-alanyl-D-alanine => Undecaprenyl-diphospho-N-acetylmuramoyl-(N-acetylglucosamine)-L-alanyl-D-glutamyl-meso-2,6-diaminopimeloyl-D-alanyl-D-alanine. Undecaprenyl-diphospho-N-acetylmuramoyl-L-alanyl-D-glutamyl-meso-2,6-diaminopimeloyl-D-alanyl-D-alanine + UDP-N-acetyl-alpha-D-glucosamine <=> Undecaprenyl-diphospho-N-acetylmuramoyl-(N-acetylglucosamine)-L-alanyl-D-glutamyl-meso-2,6-diaminopimeloyl-D-alanyl-D-alanine + UDP (R05032, EC 2.4.1.227). Catalysed by UDP-N-acetylglucosamine--N-acetylmuramyl-(pentapeptide) pyrophosphoryl-undecaprenol N-acetylglucosamine transferase: murG.
UDP-N-acetyl-3-(1-carboxyvinyl)-D-glucosamine => UDP-N-acetylmuramate. UDP-N-acetylmuramate + NADP+ <=> UDP-N-acetyl-3-(1-carboxyvinyl)-D-glucosamine + NADPH + H+ (R03192, EC 1.3.1.98). Catalysed by UDP-N-acetylmuramate dehydrogenase: murB.
D-Alanine <=> D-Alanyl-D-alanine. ATP + 2 D-Alanine <=> ADP + Orthophosphate + D-Alanyl-D-alanine (R01150, EC 6.3.2.4). Catalysed by D-alanine-D-alanine ligase: PTI97_05975.
di-trans,poly-cis-Undecaprenol => di-trans,poly-cis-Undecaprenyl phosphate. ATP + di-trans,poly-cis-Undecaprenol <=> ADP + di-trans,poly-cis-Undecaprenyl phosphate (R05626, EC 2.7.1.66). Catalysed by undecaprenol kinase: PTI97_08705.
trans,trans-Farnesyl diphosphate => di-trans,poly-cis-Undecaprenyl diphosphate. trans,trans-Farnesyl diphosphate + 8 Isopentenyl diphosphate <=> di-trans,poly-cis-Undecaprenyl diphosphate + 8 Diphosphate (R06447, EC 2.5.1.31). Catalysed by undecaprenyl diphosphate synthase: PTI97_05810.
di-trans,poly-cis-Undecaprenyl diphosphate => di-trans,poly-cis-Undecaprenyl phosphate. di-trans,poly-cis-Undecaprenyl diphosphate + H2O <=> di-trans,poly-cis-Undecaprenyl phosphate + Orthophosphate (R05627, EC 3.6.1.27). Catalysed by undecaprenyl-diphosphatase: PTI97_10635.

Other genes on the map:
PTI97_06215: transglycosylase domain-containing protein [K05366; EC 2.4.99.28, 3.4.16.4]
PTI97_03280: transglycosylase domain-containing protein [K18770; EC 2.4.99.28, 3.4.16.4]
PTI97_05095: FtsW/RodA/SpoVE family cell cycle protein [K03588; EC 2.4.99.28]
PTI97_04855: FtsW/RodA/SpoVE family cell cycle protein [K05837; EC 2.4.99.28]
PTI97_05240: penicillin-binding protein [K08724]
PTI97_08535: penicillin-binding protein 2 [K21465]
PTI97_14165: D-alanyl-D-alanine carboxypeptidase [K07258; EC 3.4.16.4]
PTI97_00425: M15 family metallopeptidase [K07260; EC 3.4.17.14]
PTI97_07655: M15 family metallopeptidase [K07260; EC 3.4.17.14]
PTI97_09180: transglycosylase domain-containing protein [K03693]
